Organism: Pseudoruegeria aquimaris. Proteins placed by automatic annotation (unreviewed entries).

Sub-pathway: L-tryptophan from chorismate
Step 1 of 5: anthranilate synthase (EC 4.1.3.27). Genes: trpE (PSA7680_00267, A0A1Y5RF32)
  chorismate + L-glutamine = anthranilate + pyruvate + L-glutamate + H(+) [RHEA:21732]
Step 2 of 5: anthranilate phosphoribosyltransferase (EC 2.4.2.18). Genes: trpD (PSA7680_02035, A0A1Y5SIT0)
  N-(5-phospho-beta-D-ribosyl)anthranilate + diphosphate = 5-phospho-alpha-D-ribose 1-diphosphate + anthranilate [RHEA:11768]
Step 3 of 5: phosphoribosylanthranilate isomerase (EC 5.3.1.24). Genes: trpF (PSA7680_03419, A0A1Y5TNU2)
  N-(5-phospho-beta-D-ribosyl)anthranilate = 1-(2-carboxyphenylamino)-1-deoxy-D-ribulose 5-phosphate [RHEA:21540]
Step 4 of 5: indole-3-glycerol-phosphate synthase (EC 4.1.1.48). Genes: trpC (PSA7680_02036, A0A1Y5SI96)
  1-(2-carboxyphenylamino)-1-deoxy-D-ribulose 5-phosphate + H(+) = (1S,2R)-1-C-(indol-3-yl)glycerol 3-phosphate + CO2 + H2O [RHEA:23476]
Step 5 of 5: tryptophan synthase (EC 4.2.1.20). Genes: trpA (PSA7680_03520, A0A1Y5TL16), trpB (PSA7680_03420, A0A1Y5TP25)
  (1S,2R)-1-C-(indol-3-yl)glycerol 3-phosphate + L-serine = D-glyceraldehyde 3-phosphate + L-tryptophan + H2O [RHEA:10532]

Pathway: L-tryptophan biosynthesis (amino-acid biosynthesis) in Pseudoruegeria aquimaris.
